Organism: Capsicum annuum

Inferred computationally, by protein orthology, from the curated rice pathway; names of forms and residue numbers follow that pathway's proteins.

Steps (the source gives no order):

Step 1: D-ononitol+galactinol->D-galactosylononitol+myo-inositol
D-ononitol + galactinol => D-galactosylononitol + myo-inositol
Location: cytosol
Where:
  galactinol = alpha-D-galactosyl-(1->3)-1D-myo-inositol

Step 2: D-pinitol+galactinol->galactopinitol A+myo-inositol
D-pinitol + galactinol => galactopinitol A + myo-inositol
Location: cytosol
Catalysed by: galactosyltransferase family, hexosyltransferase activity (EC 2.4.1)
Where:
  galactosyltransferase family = any of T459_27919, Homologues of galactosyltransferase (LOC_OS02G35870.1), LOC107859082
  Homologues of galactosyltransferase (LOC_OS02G35870.1) = any of LOC107849722, LOC107867901, T459_34882

Members (5): LOC107849722, LOC107859082, LOC107867901, T459_27919, T459_34882

These steps make up the pathway: Galactosylcyclitol biosynthesis
Plant Reactome R-CAN-1119341; GO: carbohydrate derivative biosynthetic process (GO:1901137)

Parent pathway: Secondary metabolism